Organism: Nocardioides marinisabuli. Proteins placed by automatic annotation (unreviewed entries).

Other members. Genes: BKA08_002527 (A0A7Y9F290)

Pathway: staphyloxanthin biosynthesis (carotenoid biosynthesis) in Nocardioides marinisabuli.
